Organism: Homo sapiens

Components:
- RPS6KA3 (Ribosomal protein S6 kinase alpha-3, UniProt P51812)
- RPS6KA1 (Ribosomal protein S6 kinase alpha-1, UniProt Q15418)

hu.MAP: huMAP3_03542.1
Evidence: machine learning method evidence used in automatic assertion (ECO:0008004)

Complex: Predicted complex RPS6KA1-RPS6KA3
Complex Portal accession: CPX-17180